Gut microbiome atlas model msp_1371: Glycerophospholipid metabolism
Organism: unclassified Muribaculaceae (metagenomic species pangenome msp_1371)
12 reactions.
The model file names no subsystems; reactions are grouped by the subsystem or pathway that their identifiers have in BiGG, VMH, KEGG or MetaCyc, so a group may be only a fragment of its pathway.

reaction | equation | compartment | EC | gene rule | PMID
rxn00758: sn-Glycero-3-phosphocholine glycerophosphohydrolase | H2O + Glycerophosphocholine => Glycerol-3-phosphate + Choline | cytosol | 3.1.4.2, 3.1.4.46 | - | -
rxn00616: sn-Glycerol-3-phosphate:(acceptor) 2-oxidoreductase | FAD + Glycerol-3-phosphate <=> Glycerone-phosphate + FADH2 | cytosol | 1.1.99.5 | - | -
rxn00612: sn-Glycerol-3-phosphate:NADP+ 2-oxidoreductase | NADPH + H+ + Glycerone-phosphate => NADP + Glycerol-3-phosphate | cytosol | 1.1.1.261, 1.1.1.94 | - | -
rxn00621: CTP:sn-glycerol-3-phosphate cytidylyltransferase | CTP + Glycerol-3-phosphate <=> PPi + CDPglycerol | cytosol | 2.7.7.39 | - | -
rxn01073: sn-Glycero-3-phosphoethanolamine glycerophosphohydrolase | H2O + Glycerophosphoethanolamine => Glycerol-3-phosphate + Aminoethanol | cytosol | 3.1.4.2, 3.1.4.46 | - | -
rxn01380: CTP:choline-phosphate cytidylyltransferase | CTP + Phosphocholine <=> PPi + CDPcholine | cytosol | 2.7.7.15 | - | -
rxn05963: Phosphatidylcholine phosphatidohydrolase | H2O + Lecithin => Choline + 1,2-diacyl-sn-glycerol 3-phosphate | cytosol | 3.1.4.4 | - | -
rxn06043: CTP:phosphatidate cytidyltransferase | CTP + 1,2-diacyl-sn-glycerol 3-phosphate <=> PPi + CDP-diacylglycerol | cytosol | 2.7.7.41 | - | -
rxn06090: Phsophatidyl-L-serine carboxy-lyase | H+ + ps_BS => CO2 + Phosphatidylethanolamine | cytosol | 4.1.1.65 | - | -
rxn06086: Phosphatidylethanolamine phosphatidohydrolase | H2O + H+ + Phosphatidylethanolamine => Aminoethanol + 1,2-diacyl-sn-glycerol 3-phosphate | cytosol | 3.1.4.4 | - | -
rxn06089: Phosphatidylethanolamine 1-acylhydrolase | H2O + Phosphatidylethanolamine => Carboxylic acid + H+ + L-1-Lysophosphatidylethanolamine | cytosol | 3.1.1.32 | - | -
rxn07267: cardiolipin synthase | 2 Phosphatidylglycerol <=> Glycerol + Cardiolipin | cytosol | 2.7.8.- | - | -